Organism: Glycine max
Source: MapMan bin assignment (PLAZA 5.0)

Genes assigned to this bin (4):
LOC100527042, LOC100527598, LOC100781475, LOC100798558

MapMan bin: Solute transport > primary active transport > V-type ATPase complex > membrane V0 subcomplex > subunit e
Identifier: 24.1.1.1.4
Parent bin: Solute transport > primary active transport > V-type ATPase complex > membrane V0 subcomplex
